KDO(2)-lipid A biosynthesis in Vibrio tapetis subsp. tapetis

Class: Glycolipid biosynthesis. Proteins placed by automatic annotation (unreviewed entries).

Sub-pathway: KDO(2)-lipid A from CMP-3-deoxy-D-manno-octulosonate and lipid IV(A)
Step 3 of 4: Kdo2-lipid IVA acyltransferase (EC 2.3.1.241). Genes: htrB (VTAP4600_A3083, A0A2N8ZGK0)
  an alpha-Kdo-(2->4)-alpha-Kdo-(2->6)-lipid IVA + a fatty acyl-[ACP] = an alpha-Kdo-(2->4)-alpha-Kdo-(2->6)-(acyl)-lipid IVA + holo-[ACP] [RHEA:69396]
Step 4 of 4: acyl-Kdo2-lipid IVA acyltransferase (EC 2.3.1.243). Genes: msbB (VTAP4600_A1253, A0A2N8ZBG6)
  an alpha-Kdo-(2->4)-alpha-Kdo-(2->6)-(acyl)-lipid IVA + a fatty acyl-[ACP] = an alpha-Kdo-(2->4)-alpha-Kdo-(2->6)-lipid A + holo-[ACP] [RHEA:69400]

Not placed at a step:
Other members. Genes: acpP (VTAP4600_A1129, A0A2N8ZB48)
